A KEGG organism pathway
Organism: Pseudolactococcus carnosus (Prokaryotes > Bacteria > Bacilli > Pseudolactococcus)
Derived from the reference map by orthology, which does not show that the pathway is active here.

## Genes
BHS00_00150: 16S ribosomal RNA [K01977]
BHS00_00525: 16S ribosomal RNA [K01977]
BHS00_03050: 16S ribosomal RNA [K01977]
BHS00_09245: 16S ribosomal RNA [K01977]
BHS00_00160: 23S ribosomal RNA [K01980]
BHS00_00535: 23S ribosomal RNA [K01980]
BHS00_03060: 23S ribosomal RNA [K01980]
BHS00_09235: 23S ribosomal RNA [K01980]
rrf (BHS00_00135): 5S ribosomal RNA [K01985]
rrf (BHS00_00165): 5S ribosomal RNA [K01985]
rrf (BHS00_00540): 5S ribosomal RNA [K01985]
rrf (BHS00_03065): 5S ribosomal RNA [K01985]
rrf (BHS00_09230): 5S ribosomal RNA [K01985]
BHS00_06450: 30S ribosomal protein S1 [K02945]
BHS00_00625: 30S ribosomal protein S2 [K02967]
BHS00_09390: 30S ribosomal protein S3 [K02982]
BHS00_07115: 30S ribosomal protein S4 [K02986]
BHS00_09335: 30S ribosomal protein S5 [K02988]
BHS00_08480: 30S ribosomal protein S6 [K02990]
BHS00_00505: 30S ribosomal protein S7 [K02992]
BHS00_09350: 30S ribosomal protein S8 [K02994]
BHS00_00260: 30S ribosomal protein S9 [K02996]
BHS00_09425: 30S ribosomal protein S10 [K02946]
BHS00_09300: 30S ribosomal protein S11 [K02948]
BHS00_00500: 30S ribosomal protein S12 [K02950]
BHS00_09305: 30S ribosomal protein S13 [K02952]
BHS00_07190: 30S ribosomal protein S14 [K02954]
rpsN (BHS00_09355): 30S ribosomal protein S14 [K02954]
BHS00_01080: 30S ribosomal protein S15 [K02956]
BHS00_05735: 30S ribosomal protein S16 [K02959]
BHS00_09375: 30S ribosomal protein S17 [K02961]
BHS00_08470: 30S ribosomal protein S18 [K02963]
BHS00_09400: 30S ribosomal protein S19 [K02965]
BHS00_05395: 30S ribosomal protein S20 [K02968]
BHS00_09885: 30S ribosomal protein S21 [K02970]
BHS00_02185: 50S ribosomal protein L1 [K02863]
BHS00_09405: 50S ribosomal protein L2 [K02886]
BHS00_09420: 50S ribosomal protein L3 [K02906]
BHS00_09415: 50S ribosomal protein L4 [K02926]
BHS00_09360: 50S ribosomal protein L5 [K02931]
BHS00_09345: 50S ribosomal protein L6 [K02933]
BHS00_02900: 50S ribosomal protein L9 [K02939]
BHS00_05110: 50S ribosomal protein L10 [K02864]
BHS00_02180: 50S ribosomal protein L11 [K02867]
BHS00_05105: 50S ribosomal protein L7/L12 [K02935]
BHS00_00255: 50S ribosomal protein L13 [K02871]
BHS00_09370: 50S ribosomal protein L14 [K02874]
BHS00_09325: 50S ribosomal protein L15 [K02876]
BHS00_09385: 50S ribosomal protein L16 [K02878]
BHS00_09290: 50S ribosomal protein L17 [K02879]
BHS00_09340: 50S ribosomal protein L18 [K02881]
BHS00_06285: 50S ribosomal protein L19 [K02884]
BHS00_06540: 50S ribosomal protein L20 [K02887]
BHS00_00770: 50S ribosomal protein L21 [K02888]
BHS00_09395: 50S ribosomal protein L22 [K02890]
BHS00_09410: 50S ribosomal protein L23 [K02892]
BHS00_09365: 50S ribosomal protein L24 [K02895]
BHS00_00780: 50S ribosomal protein L27 [K02899]
BHS00_08770: 50S ribosomal protein L28 [K02902]
BHS00_09380: 50S ribosomal protein L29 [K02904]
BHS00_09330: 50S ribosomal protein L30 [K02907]
BHS00_02750: 50S ribosomal protein L31 [K02909]
BHS00_08355: 50S ribosomal protein L32 [K02911]
BHS00_08350: 50S ribosomal protein L33 [K02913]
BHS00_08880: 50S ribosomal protein L34 [K02914]
BHS00_06545: 50S ribosomal protein L35 [K02916]

This pathway is Ribosome - Pseudolactococcus carnosus.
KEGG pathway lcar03010
Class: Genetic Information Processing > Translation
